Dimethylallyl diphosphate biosynthesis in Streptomyces niveus

Class: Isoprenoid biosynthesis. Proteins placed by automatic annotation (unreviewed entries).

Sub-pathway: dimethylallyl diphosphate from (2E)-4-hydroxy-3-methylbutenyl diphosphate
Step 1 of 1: 4-hydroxy-3-methylbut-2-enyl diphosphate reductase (EC 1.17.7.4). Genes: ispH (BBN63_11290, A0A1U9QRW2), ispH (BBN63_20120, A0A1U9R582)
  isopentenyl diphosphate + 2 oxidized [2Fe-2S]-[ferredoxin] + H2O = (2E)-4-hydroxy-3-methylbut-2-enyl diphosphate + 2 reduced [2Fe-2S]-[ferredoxin] + 2 H(+) [RHEA:24488]
  dimethylallyl diphosphate + 2 oxidized [2Fe-2S]-[ferredoxin] + H2O = (2E)-4-hydroxy-3-methylbut-2-enyl diphosphate + 2 reduced [2Fe-2S]-[ferredoxin] + 2 H(+) [RHEA:24825]

Sub-pathway: dimethylallyl diphosphate from isopentenyl diphosphate
Step 1 of 1: isopentenyl-diphosphate Delta-isomerase (EC 5.3.3.2). Genes: idi (BBN63_04515, A0A1U9QPA3)
  isopentenyl diphosphate = dimethylallyl diphosphate [RHEA:23284]
